Fatty acid degradation - Prescottella soli
KEGG pathway psow00071
Organism: Prescottella soli (Prokaryotes > Bacteria > Actinomycetota > Prescottella)
Projected from a reference pathway through KEGG orthologs, so not all of it need apply to this organism.
Only part of this genome's gene assignments is listed here.
Class: Metabolism > Lipid metabolism

## beta-Oxidation (module M00087, complete in this genome)
(1) Palmitoyl-CoA => trans-Hexadec-2-enoyl-CoA. Palmitoyl-CoA + FAD <=> trans-Hexadec-2-enoyl-CoA + FADH2 (R01279, EC 1.3.8.8). Catalysed by long-chain-acyl-CoA dehydrogenase: ABI214_03945.
(2) trans-Hexadec-2-enoyl-CoA <=> (S)-3-Hydroxyhexadecanoyl-CoA. (S)-3-Hydroxyhexadecanoyl-CoA <=> trans-Hexadec-2-enoyl-CoA + H2O (R04738, EC 4.2.1.17). Catalysed by enoyl-CoA hydratase: ABI214_06020; 3-hydroxyacyl-CoA dehydrogenase / enoyl-CoA hydratase / 3-hydroxybutyryl-CoA epimerase: ABI214_11985.
(3) (S)-3-Hydroxyhexadecanoyl-CoA <=> 3-Oxopalmitoyl-CoA. (S)-3-Hydroxyhexadecanoyl-CoA + NAD+ <=> 3-Oxopalmitoyl-CoA + NADH + H+ (R04737, EC 1.1.1.35). Catalysed by 3-hydroxyacyl-CoA dehydrogenase / enoyl-CoA hydratase / 3-hydroxybutyryl-CoA epimerase: ABI214_11985.
(4) 3-Oxopalmitoyl-CoA <=> Tetradecanoyl-CoA + Acetyl-CoA. Tetradecanoyl-CoA + Acetyl-CoA <=> CoA + 3-Oxopalmitoyl-CoA (R03991, EC 2.3.1.16). Catalysed by acetyl-CoA acyltransferase: ABI214_16680.
(5) Tetradecanoyl-CoA => trans-Tetradec-2-enoyl-CoA. Tetradecanoyl-CoA + FAD <=> trans-Tetradec-2-enoyl-CoA + FADH2 (R03990, EC 1.3.8.8). Catalysed by long-chain-acyl-CoA dehydrogenase: ABI214_03945.
(6) trans-Tetradec-2-enoyl-CoA <=> (S)-3-Hydroxytetradecanoyl-CoA. (S)-3-Hydroxytetradecanoyl-CoA <=> trans-Tetradec-2-enoyl-CoA + H2O (R04740, EC 4.2.1.17). Catalysed by enoyl-CoA hydratase: ABI214_06020; 3-hydroxyacyl-CoA dehydrogenase / enoyl-CoA hydratase / 3-hydroxybutyryl-CoA epimerase: ABI214_11985.
(7) (S)-3-Hydroxytetradecanoyl-CoA <=> 3-Oxotetradecanoyl-CoA. (S)-3-Hydroxytetradecanoyl-CoA + NAD+ <=> 3-Oxotetradecanoyl-CoA + NADH (R04739, EC 1.1.1.35). Catalysed by 3-hydroxyacyl-CoA dehydrogenase / enoyl-CoA hydratase / 3-hydroxybutyryl-CoA epimerase: ABI214_11985.
(8) 3-Oxotetradecanoyl-CoA <=> Lauroyl-CoA + Acetyl-CoA. Lauroyl-CoA + Acetyl-CoA <=> CoA + 3-Oxotetradecanoyl-CoA (R03858, EC 2.3.1.16). Catalysed by acetyl-CoA acyltransferase: ABI214_16680.
(9) Lauroyl-CoA => 2-trans-Dodecenoyl-CoA. Lauroyl-CoA + FAD <=> 2-trans-Dodecenoyl-CoA + FADH2 (R03857, EC 1.3.8.8). Catalysed by long-chain-acyl-CoA dehydrogenase: ABI214_03945.
(10) 2-trans-Dodecenoyl-CoA <=> (S)-3-Hydroxydodecanoyl-CoA. (S)-3-Hydroxydodecanoyl-CoA <=> 2-trans-Dodecenoyl-CoA + H2O (R04170, EC 4.2.1.17). Catalysed by enoyl-CoA hydratase: ABI214_06020; 3-hydroxyacyl-CoA dehydrogenase / enoyl-CoA hydratase / 3-hydroxybutyryl-CoA epimerase: ABI214_11985.
(11) (S)-3-Hydroxydodecanoyl-CoA <=> 3-Oxododecanoyl-CoA. (S)-3-Hydroxydodecanoyl-CoA + NAD+ <=> 3-Oxododecanoyl-CoA + NADH + H+ (R04741, EC 1.1.1.35). Catalysed by 3-hydroxyacyl-CoA dehydrogenase / enoyl-CoA hydratase / 3-hydroxybutyryl-CoA epimerase: ABI214_11985.
(12) 3-Oxododecanoyl-CoA <=> Decanoyl-CoA + Acetyl-CoA. Decanoyl-CoA + Acetyl-CoA <=> CoA + 3-Oxododecanoyl-CoA (R04742, EC 2.3.1.16). Catalysed by acetyl-CoA acyltransferase: ABI214_16680.
(13) Decanoyl-CoA => trans-Dec-2-enoyl-CoA. Decanoyl-CoA + FAD <=> trans-Dec-2-enoyl-CoA + FADH2 (R04754, EC 1.3.8.8). Catalysed by long-chain-acyl-CoA dehydrogenase: ABI214_03945.
(14) trans-Dec-2-enoyl-CoA <=> (S)-Hydroxydecanoyl-CoA. (S)-Hydroxydecanoyl-CoA <=> trans-Dec-2-enoyl-CoA + H2O (R04744, EC 4.2.1.17). Catalysed by enoyl-CoA hydratase: ABI214_06020; 3-hydroxyacyl-CoA dehydrogenase / enoyl-CoA hydratase / 3-hydroxybutyryl-CoA epimerase: ABI214_11985.
(15) (S)-Hydroxydecanoyl-CoA <=> 3-Oxodecanoyl-CoA. Reaction R04743.
(16) 3-Oxodecanoyl-CoA <=> Octanoyl-CoA + Acetyl-CoA. Octanoyl-CoA + Acetyl-CoA <=> CoA + 3-Oxodecanoyl-CoA (R03778, EC 2.3.1.16). Catalysed by acetyl-CoA acyltransferase: ABI214_16680.
(17) Octanoyl-CoA => trans-Oct-2-enoyl-CoA. Octanoyl-CoA + FAD <=> trans-Oct-2-enoyl-CoA + FADH2 (R03777, EC 1.3.8.8). Catalysed by long-chain-acyl-CoA dehydrogenase: ABI214_03945.
(18) trans-Oct-2-enoyl-CoA <=> (S)-3-Hydroxyoctanoyl-CoA. (S)-3-Hydroxyoctanoyl-CoA <=> trans-Oct-2-enoyl-CoA + H2O (R04746, EC 4.2.1.17). Catalysed by enoyl-CoA hydratase: ABI214_06020; 3-hydroxyacyl-CoA dehydrogenase / enoyl-CoA hydratase / 3-hydroxybutyryl-CoA epimerase: ABI214_11985.
(19) (S)-3-Hydroxyoctanoyl-CoA <=> 3-Oxooctanoyl-CoA. (S)-3-Hydroxyoctanoyl-CoA + NAD+ <=> 3-Oxooctanoyl-CoA + NADH + H+ (R04745, EC 1.1.1.35). Catalysed by 3-hydroxyacyl-CoA dehydrogenase / enoyl-CoA hydratase / 3-hydroxybutyryl-CoA epimerase: ABI214_11985.
(20) 3-Oxooctanoyl-CoA <=> Hexanoyl-CoA + Acetyl-CoA. Hexanoyl-CoA + Acetyl-CoA <=> CoA + 3-Oxooctanoyl-CoA (R04747, EC 2.3.1.16). Catalysed by acetyl-CoA acyltransferase: ABI214_16680.
(21) Hexanoyl-CoA => trans-Hex-2-enoyl-CoA. Hexanoyl-CoA + FAD <=> trans-Hex-2-enoyl-CoA + FADH2 (R04751, EC 1.3.8.8). Catalysed by long-chain-acyl-CoA dehydrogenase: ABI214_03945.
(22) trans-Hex-2-enoyl-CoA <=> (S)-Hydroxyhexanoyl-CoA. (S)-Hydroxyhexanoyl-CoA <=> trans-Hex-2-enoyl-CoA + H2O (R04749, EC 4.2.1.17). Catalysed by enoyl-CoA hydratase: ABI214_06020; 3-hydroxyacyl-CoA dehydrogenase / enoyl-CoA hydratase / 3-hydroxybutyryl-CoA epimerase: ABI214_11985.
(23) (S)-Hydroxyhexanoyl-CoA <=> 3-Oxohexanoyl-CoA. (S)-Hydroxyhexanoyl-CoA + NAD+ <=> 3-Oxohexanoyl-CoA + NADH + H+ (R04748, EC 1.1.1.35). Catalysed by 3-hydroxyacyl-CoA dehydrogenase / enoyl-CoA hydratase / 3-hydroxybutyryl-CoA epimerase: ABI214_11985.
(24) 3-Oxohexanoyl-CoA <=> Butanoyl-CoA + Acetyl-CoA. Acetyl-CoA + Butanoyl-CoA <=> CoA + 3-Oxohexanoyl-CoA (R01177, EC 2.3.1.16, 2.3.1.9). Catalysed by acetyl-CoA C-acetyltransferase: ABI214_03145, ABI214_05110, ABI214_08760, ABI214_10385, ABI214_16085; acetyl-CoA acyltransferase: ABI214_16680.
(25) Butanoyl-CoA => Crotonoyl-CoA. Reaction R01175.
(26) Crotonoyl-CoA <=> (S)-3-Hydroxybutanoyl-CoA. (S)-3-Hydroxybutanoyl-CoA <=> Crotonoyl-CoA + H2O (R03026, EC 4.2.1.17). Catalysed by enoyl-CoA hydratase: ABI214_06020; 3-hydroxyacyl-CoA dehydrogenase / enoyl-CoA hydratase / 3-hydroxybutyryl-CoA epimerase: ABI214_11985.
(27) (S)-3-Hydroxybutanoyl-CoA <=> Acetoacetyl-CoA. (S)-3-Hydroxybutanoyl-CoA + NAD+ <=> Acetoacetyl-CoA + NADH + H+ (R01975, EC 1.1.1.35). Catalysed by 3-hydroxyacyl-CoA dehydrogenase / enoyl-CoA hydratase / 3-hydroxybutyryl-CoA epimerase: ABI214_11985.
(28) Acetoacetyl-CoA <=> Acetyl-CoA. 2 Acetyl-CoA <=> CoA + Acetoacetyl-CoA (R00238, EC 2.3.1.16, 2.3.1.9). Catalysed by acetyl-CoA C-acetyltransferase: ABI214_03145, ABI214_05110, ABI214_08760, ABI214_10385, ABI214_16085; acetyl-CoA acyltransferase: ABI214_16680.

## Further reactions
- Hexadecanoic acid <=> Palmitoyl-CoA. ATP + Hexadecanoic acid + CoA <=> AMP + Palmitoyl-CoA + Diphosphate (R01280, EC 6.2.1.3). Catalysed by long-chain-fatty-acid---CoA ligase: ABI214_09520, ABI214_20885.
- (S)-3-Hydroxybutanoyl-CoA <=> (R)-3-Hydroxybutanoyl-CoA (R03276, EC 5.1.2.3). Catalysed by 3-hydroxyacyl-CoA dehydrogenase / enoyl-CoA hydratase / 3-hydroxybutyryl-CoA epimerase: ABI214_11985.
- Primary alcohol <=> Aldehyde. Primary alcohol + NAD+ <=> Aldehyde + NADH + H+ (R00623, EC 1.1.1.1). Catalysed by S-(hydroxymethyl)glutathione dehydrogenase / alcohol dehydrogenase: ABI214_08190; alcohol dehydrogenase, propanol-preferring: ABI214_25060.
- Aldehyde <=> Fatty acid. Aldehyde + NAD+ + H2O <=> Fatty acid + NADH + H+ (R00631, EC 1.2.1.3). Catalysed by aldehyde dehydrogenase (NAD+): ABI214_17345.
- Oxidized rubredoxin => Reduced rubredoxin. 2 Reduced rubredoxin + NAD+ + H+ <=> 2 Oxidized rubredoxin + NADH (R02000, EC 1.18.1.3). Catalysed by 3-phenylpropionate/trans-cinnamate dioxygenase ferredoxin reductase component: ABI214_16520.

## Modules complete in this genome
- beta-Oxidation, acyl-CoA synthesis (M00086)
- beta-Oxidation (M00087)
